Organism: Rattus norvegicus

Ligands in cell-cell communication lists:
- Adam9: listed by ConnectomeDB2025; inferred from the human pair; PMID 11162558
- Angptl4 (Angiopoietin-related protein 4): listed by ConnectomeDB2025; inferred from the human pair; PMID 20952587
- Ccn1 (CCN family member 1): listed by ConnectomeDB2025; inferred from the human pair; PMID 11287419
- Col4a3: listed by ConnectomeDB2025; inferred from the human pair; PMID 14610079
- Fcer2: listed by ConnectomeDB2025; inferred from the human pair; PMID 22560905
- Fndc5 (Fibronectin type III domain-containing protein 5): listed by ConnectomeDB2025; inferred from the human pair; PMID 30550785
- Ibsp (Integrin-binding sialoprotein): listed by ConnectomeDB2025; inferred from the human pair; PMID 9699501
- Icam4: listed by ConnectomeDB2025; inferred from the human pair; PMID 11435317
- Ltbp1 (Latent-transforming growth factor beta-binding protein 1): listed by ConnectomeDB2025; inferred from the human pair; PMID 12358597
- Ltbp3: listed by ConnectomeDB2025; inferred from the human pair; PMID 12358597
- Mfge8 (Lactadherin): listed by ConnectomeDB2025; inferred from the human pair; PMID 17620600
- Postn: listed by ConnectomeDB2025; inferred from the human pair; PMID 12235007
- Spp1 (Osteopontin): listed by ConnectomeDB2025; inferred from the human pair; PMID 16005200, 7592829
- Thbs4 (Thrombospondin-4): listed by ConnectomeDB2025; inferred from the human pair; PMID 32567740
- Vtn: listed by ConnectomeDB2025; inferred from the human pair; PMID 1532572, 1694173, 18599809

Receptor: Itgb5